RNA processing > pre-mRNA splicing > spliceosome-associated non-snRNP factor activities > splicing factor (SCL28/30/33)
Olea europaea, MapMan bin assignment (PLAZA 5.0)

Identifier: 16.2.6.2
Parent bin: RNA processing > pre-mRNA splicing > spliceosome-associated non-snRNP factor activities

Genes assigned to this bin (3):
- Oeu057597.1
- Oeu024296.1
- Oeu035959.1
